A KEGG organism pathway
Organism: Branchiostoma belcheri (Belcher's lancelet) (Eukaryotes > Animals > other Chordates > Cephalochordates)
Derived from the reference map by orthology, which does not show that the pathway is active here.

[Reaction sequence 1]
Step 1: 1-Phosphatidyl-D-myo-inositol => (GlcNAc)1 (Ino-P)1. UDP-N-acetyl-D-glucosamine + 1-Phosphatidyl-D-myo-inositol <=> UDP + G00143 (R05916, EC 2.4.1.198). Catalysed by phosphatidylinositol N-acetylglucosaminyltransferase subunit A: 109464615; phosphatidylinositol N-acetylglucosaminyltransferase subunit H: 109480989; phosphatidylinositol N-acetylglucosaminyltransferase subunit C: 109462594; phosphatidylinositol N-acetylglucosaminyltransferase subunit Q: 109462881; phosphatidylinositol N-acetylglucosaminyltransferase subunit P: 109471890; phosphatidylinositol N-acetylglucosaminyltransferase subunit Y: 109473804.
Step 2: (GlcNAc)1 (Ino-P)1 => (GlcN)1 (Ino-P)1. G00143 + H2O <=> G00144 + Acetate (R05917, EC 3.5.1.89). Catalysed by N-acetylglucosaminylphosphatidylinositol deacetylase: 109482755.
Step 3: (GlcN)1 (Ino-P)1 => (GlcN)1 (Ino(acyl)-P)1. G00144 + Palmitoyl-CoA <=> G00145 + CoA (R05918, EC 2.3.-.-). Catalysed by glucosaminylphosphatidylinositol acyltransferase: 109476134.
Step 4: (GlcN)1 (Ino(acyl)-P)1 => (GlcN)1 (Ino(acyl)-P)1 (Man)1. Dolichyl phosphate D-mannose + G00145 <=> Dolichyl phosphate + G00146 (R05919, EC 2.4.1.-). Catalysed by GPI mannosyltransferase 1 subunit M: 109481206; GPI mannosyltransferase 1 subunit X: 109462642.
Step 5: (GlcN)1 (Ino(acyl)-P)1 (Man)1 <=> (GlcN)1 (Ino(acyl)-P)1 (Man)2. G00146 + Dolichyl phosphate D-mannose <=> G13128 + Dolichyl phosphate (R12350, EC 2.4.1.-). Catalysed by GPI mannosyltransferase 2: 109464515.
Step 6: (GlcN)1 (Ino(acyl)-P)1 (Man)2 <=> (GlcN)1 (Ino(acyl)-P)1 (Man)2 (EtN)1 (P)1. G13128 + Phosphatidylethanolamine <=> G00148 + 1,2-Diacyl-sn-glycerol (R12351, EC 2.7.-.-). Catalysed by GPI ethanolamine phosphate transferase 1: 109473630.
Step 7: (GlcN)1 (Ino(acyl)-P)1 (Man)2 (EtN)1 (P)1 => (GlcN)1 (Ino(acyl)-P)1 (Man)3 (EtN)1 (P)1. Dolichyl phosphate D-mannose + G00148 <=> Dolichyl phosphate + G00149 (R05922, EC 2.4.1.-). Catalysed by GPI mannosyltransferase 3: 109481938.
Step 8: (GlcN)1 (Ino(acyl)-P)1 (Man)3 (EtN)1 (P)1 => (GlcN)1 (Ino(acyl)-P)1 (Man)3 (EtN)2 (P)2. Phosphatidylethanolamine + G00149 <=> 1,2-Diacyl-sn-glycerol + G13044 (R08107, EC 2.7.-.-). Catalysed by GPI ethanolamine phosphate transferase 2/3 subunit F: 109483734; GPI ethanolamine phosphate transferase 3 subunit O: 109464387.
Step 9: (GlcN)1 (Ino(acyl)-P)1 (Man)3 (EtN)2 (P)2 => (GlcN)1 (Ino(acyl)-P)1 (Man)3 (EtN)3 (P)3. Phosphatidylethanolamine + G13044 <=> 1,2-Diacyl-sn-glycerol + G13152 (R12702, EC 2.7.-.-). Catalysed by GPI ethanolamine phosphate transferase 2/3 subunit F: 109483734; ethanolamine phosphate transferase 2 subunit G: 109475239.

[Reaction sequence 2 (genes listed for only part of it)]
Step 1: C22970 => C22971. C22970 + H2O <=> C22971 + Hexadecanoic acid (R13398, EC 3.-.-.-). Catalysed by GPI inositol-deacylase: 109477476.
Step 2: C22971 => C22963. C22971 + H2O <=> C22963 + Ethanolamine phosphate (R13399, EC 3.1.-.-). Catalysed by ethanolamine phosphate phosphodiesterase: 109473837.
Step 3: C22963 => C22964. Reaction R13394. No gene is listed for this step.
Step 4: C22964 => C22965. C22964 + Stearoyl-CoA <=> C22965 + CoA (R13396, EC 2.3.1.-). Catalysed by post-GPI attachment to proteins factor 2: 109467918.

[Further reactions]
(GlcN)1 (Ino-P)1 => 6-(alpha-D-glucosaminyl)-1D-myo-inositol. G00144 + H2O <=> 6-(alpha-D-glucosaminyl)-1D-myo-inositol + Phosphatidate (R06623, EC 3.1.4.50). Catalysed by glycosylphosphatidylinositol phospholipase D: 109466135.
(GlcN)1 (Ino(acyl)-P)1 (Man)4 (EtN)1 (P)1 + Phosphatidylethanolamine => (GlcN)1 (Ino(acyl)-P)1 (Man)4 (EtN)2 (P)2. Phosphatidylethanolamine + G00140 <=> 1,2-Diacyl-sn-glycerol + G00141 (R05923, EC 2.7.-.-). Catalysed by GPI ethanolamine phosphate transferase 2/3 subunit F: 109483734; GPI ethanolamine phosphate transferase 3 subunit O: 109464387.
(GlcN)1 (Ino(acyl)-P)1 (Man)4 (EtN)2 (P)2 + Phosphatidylethanolamine => (GlcN)1 (Ino(acyl)-P)1 (Man)4 (EtN)3 (P)3. Phosphatidylethanolamine + G00141 <=> 1,2-Diacyl-sn-glycerol + G00151 (R05924, EC 2.7.-.-). Catalysed by GPI ethanolamine phosphate transferase 2/3 subunit F: 109483734; ethanolamine phosphate transferase 2 subunit G: 109475239.
C22972 => Hexadecanoic acid + C22966. C22972 + H2O <=> C22966 + Hexadecanoic acid (R12687, EC 3.-.-.-). Catalysed by GPI inositol-deacylase: 109477476.

[Other genes on the map]
109473812: GPI-anchor transamidase subunit GAA1 [K05289]
109484562: GPI-anchor transamidase subunit K [K05290]
109482704: GPI-anchor transamidase subunit S [K05291]
109469568: GPI-anchor transamidase subunit T [K05292]
109479387: GPI-anchor transamidase subunit U [K05293]

Name of this pathway: Glycosylphosphatidylinositol (GPI)-anchor biosynthesis - Branchiostoma belcheri (Belcher's lancelet)
KEGG pathway bbel00563
Class: Metabolism > Glycan biosynthesis and metabolism

[Modules complete in this genome]
GPI-anchor biosynthesis, core oligosaccharide (M00065)
